# Prevotella nigrescens DSM 13386

Carbohydrate-active enzymes of this genome, by CAZy family (locus or protein name [GenBank protein]).
Taxonomy ID: 28133
Lineage: cellular organisms; Bacteria; Pseudomonadati; FCB group; Bacteroidota/Chlorobiota group; Bacteroidota; Bacteroidia; Bacteroidales; Prevotellaceae; Prevotella
Glycoside Hydrolases (GH) in 19 proteins; GlycosylTransferases (GT) in 34 proteins; Carbohydrate Esterases (CE) in 4 proteins; Carbohydrate-Binding Modules (CBM) in 4 proteins

GH13
  RDV52_07280 [WMS21273.1]
  RDV52_07235 [WMS21266.1]
  RDV52_02290 (PulA) [WMS22023.1]
  RDV52_02470 [WMS22057.1]
  RDV52_02295 [WMS22024.1]
GH18+CE4+GT2
  RDV52_01115 [WMS20753.1]
GH23
  RDV52_11010 [WMS21980.1]
GH24
  RDV52_05650 [WMS22639.1]
  RDV52_02030 [WMS20927.1]
GH25
  RDV52_08450 [WMS21487.1]
  RDV52_09090 [WMS21612.1]
  RDV52_06135 [WMS22729.1]
GH29
  RDV52_08565 [WMS21510.1]
GH32
  RDV52_02250 [WMS22016.1]
GH57
  RDV52_10430 [WMS21868.1]
GH73+CBM50
  RDV52_01070 [WMS20744.1]
GH97
  RDV52_02285 [WMS22831.1]
GH133
  RDV52_10440 [WMS21870.1]
GT2
  RDV52_06980 [WMS21220.1]
  RDV52_03830 [WMS22307.1]
  RDV52_07740 [WMS21353.1]
  RDV52_07390 [WMS21289.1]
  RDV52_03555 [WMS22256.1]
  RDV52_09425 [WMS21678.1]
  RDV52_09410 [WMS21675.1]
  RDV52_09415 [WMS21676.1]
  RDV52_08920 (fragment) [WMS21578.1]
  RDV52_09025 [WMS21599.1]
  RDV52_02665 [WMS22095.1]
  RDV52_02795 [WMS22120.1]
  RDV52_07935 [WMS21388.1]
  RDV52_08985 [WMS21591.1]
  RDV52_10375 [WMS21859.1]
GT3
  RDV52_03225 [WMS22198.1]
GT4
  RDV52_02800 [WMS22121.1]
  RDV52_10435 [WMS21869.1]
  RDV52_08975 [WMS21589.1]
  RDV52_08970 [WMS21588.1]
GT5
  RDV52_01100 (fragment) [WMS20750.1]
GT19
  RDV52_10985 (LpxB) [WMS21975.1]
GT28
  RDV52_02540 (MurG) [WMS22070.1]
GT30
  RDV52_05385 [WMS22591.1]
GT35
  RDV52_03230 (GlgP) [WMS22199.1]
GT51
  RDV52_01955 [WMS20914.1]
  RDV52_09490 [WMS21691.1]
  RDV52_00460 (MtgA) [WMS21035.1]
GT119
  RDV52_10570 (RodA) [WMS21895.1]
  RDV52_02555 [WMS22073.1]
GT122
  RDV52_08995 [WMS21593.1]
GTnc
  RDV52_09000 [WMS21594.1]
  RDV52_08380 [WMS21473.1]
CE4
  RDV52_00440 [WMS21031.1]
CE6
  RDV52_06130 [WMS22728.1]
CE11
  RDV52_09475 [WMS21688.1]
CBM20+GH77
  RDV52_02280 [WMS22022.1]
CBM50
  RDV52_02835 [WMS22128.1]
  RDV52_08150 [WMS21427.1]